Organism: Hibiscus syriacus. Proteins placed by automatic annotation (unreviewed entries).

Sub-pathway: L-serine from 3-phospho-D-glycerate
Step 1 of 3: phosphoglycerate dehydrogenase (EC 1.1.1.95). Genes: F3Y22_tig00111201pilonHSYRG00040 (A0A6A2YVK2), F3Y22_tig00110890pilonHSYRG01723 (A0A6A2ZIN1), F3Y22_tig00110831pilonHSYRG00411 (A0A6A2ZNH8), F3Y22_tig00110597pilonHSYRG00468 (A0A6A3A2T1), F3Y22_tig00110384pilonHSYRG00046 (A0A6A3AV24), F3Y22_tig00110342pilonHSYRG00136 (A0A6A3AXA3), F3Y22_tig00007204pilonHSYRG00096 (A0A6A3CAI5)
  (2R)-3-phosphoglycerate + NAD(+) = 3-phosphooxypyruvate + NADH + H(+) [RHEA:12641]
Step 2 of 3: phosphoserine transaminase (EC 2.6.1.52). Genes: F3Y22_tig00112813pilonHSYRG00031 (A0A6A2XAB5), F3Y22_tig00111088pilonHSYRG00216 (A0A6A2Z2K7), F3Y22_tig00110548pilonHSYRG00646 (A0A6A3AAX5), F3Y22_tig00110462pilonHSYRG00152 (A0A6A3AGX4)
  O-phospho-L-serine + 2-oxoglutarate = 3-phosphooxypyruvate + L-glutamate [RHEA:14329]
  4-(phosphooxy)-L-threonine + 2-oxoglutarate = (R)-3-hydroxy-2-oxo-4-phosphooxybutanoate + L-glutamate [RHEA:16573]

Pathway: L-serine biosynthesis (amino-acid biosynthesis) in Hibiscus syriacus.
